Enterobacter ludwigii 196
=========================

Carbohydrate-active enzymes of this genome, by CAZy family (locus or protein name [GenBank protein]).
Taxonomy ID: 299767
Lineage: cellular organisms; Bacteria; Pseudomonadati; Pseudomonadota; Gammaproteobacteria; Enterobacterales; Enterobacteriaceae; Enterobacter; Enterobacter cloacae complex
Glycoside Hydrolases (GH) in 78 proteins; GlycosylTransferases (GT) in 45 proteins; Polysaccharide Lyases (PL) in 1 proteins; Carbohydrate Esterases (CE) in 6 proteins; Carbohydrate-Binding Modules (CBM) in 14 proteins

GH1 (7): LL024_17685 [UEG40978.1]; LL024_18195 [UEG41075.1]; LL024_18490 (BglA) [UEG41129.1]; LL024_06750 [UEG43170.1]; LL024_16545 [UEG40769.1]; LL024_00260 [UEG41963.1]; LL024_18350 [UEG41103.1]
GH2 (1): LL024_04865 [UEG42816.1]
GH3 (3): LL024_09140 [UEG43614.1]; LL024_08460 (NagZ) [UEG43489.1]; LL024_15050 (BglX) [UEG40490.1]
GH4 (3): LL024_08910 [UEG43573.1]; LL024_16760 [UEG40811.1]; LL024_00100 [UEG41933.1]
GH5 (1): LL024_02570 [UEG42390.1]
GH5+CBM35 (1): LL024_18355 [UEG41104.1]
GH8 (2): LL024_21600 [UEG41710.1]; LL024_21560 (BcsZ) [UEG44184.1]
GH13 (6): LL024_12065 [UEG39948.1]; LL024_02315 (TreC) [UEG42346.1]; LL024_14145 (AmyA) [UEG40328.1]; LL024_00840 [UEG42076.1]; LL024_10515 [UEG43877.1]; LL024_10980 (TreY) [UEG43964.1]
GH18+CBM5+CBM5 (1): LL024_07160 [UEG43246.1]
GH19 (1): LL024_07710 [UEG43349.1]
GH19+CBM73 (1): LL024_07170 [UEG43248.1]
GH20 (1): LL024_02335 [UEG42349.1]
GH23 (5): LL024_13250 (EmtA) [UEG40170.1]; LL024_03065 (SltY) [UEG42481.1]; LL024_16895 (MltF) [UEG40838.1]; LL024_07165 (IagB) [UEG43247.1]; LL024_18810 (MltC) [UEG44161.1]
GH23+CBM50+CBM50 (1): LL024_04070 (MltD) [UEG42665.1]
GH24 (4): LL024_19355 [UEG41289.1]; LL024_21495 (fragment) [UEG41691.1]; LL024_15450 [UEG40567.1]; LL024_11790 [UEG44097.1]
GH26 (1): LL024_08610 [UEG43517.1]
GH31 (3): LL024_00400 (YicI) [UEG41990.1]; LL024_06775 [UEG43175.1]; LL024_22440 [UEG41857.1]
GH32 (3): LL024_02540 [UEG42385.1]; LL024_02530 [UEG42383.1]; LL024_11115 [UEG43987.1]
GH36 (2): LL024_19710 [UEG41358.1]; LL024_22335 [UEG41836.1]
GH37 (2): LL024_21480 [UEG41688.1]; LL024_13230 [UEG40166.1]
GH38 (2): LL024_02295 [UEG42342.1]; LL024_06290 (MngB) [UEG43083.1]
GH42 (1): LL024_07920 [UEG43387.1]
GH43 (1): LL024_03605 [UEG42581.1]
GH43+CBM91 (1): LL024_02405 [UEG42362.1]
GH53 (1): LL024_07915 [UEG43386.1]
GH65 (1): LL024_12030 [UEG39941.1]
GH73 (1): LL024_08325 (FlgJ) [UEG43463.1]
GH77 (1): LL024_20995 (MalQ) [UEG41598.1]
GH88 (1): LL024_19045 [UEG41232.1]
GH102 (1): LL024_18060 (MltA) [UEG41052.1]
GH103 (1): LL024_17605 (MltB) [UEG40963.1]
GH105 (1): LL024_13680 [UEG40247.1]
GH127 (1): LL024_00770 [UEG42062.1]
GH154 (1): LL024_19055 [UEG41234.1]
GH186 (2): LL024_08170 (MdoG) [UEG43432.1]; LL024_10580 [UEG43889.1]
GHnc (4): LL024_14095 [UEG40319.1]; LL024_00130 [UEG41939.1]; LL024_00845 [UEG42077.1]; LL024_08410 (YceG) [UEG43479.1]
GT1 (1): LL024_12715 [UEG40069.1]
GT2 (11): LL024_21300 [UEG41657.1]; LL024_00570 [UEG42023.1]; LL024_08175 (MdoH) [UEG43433.1]; LL024_00560 [UEG42021.1]; LL024_18900 (PgaC) [UEG41203.1]; LL024_00600 [UEG42029.1]; LL024_21570 (BcsA) [UEG41705.1]; LL024_14745 (WcaE) [UEG40432.1]; LL024_14765 (WcaA) [UEG40436.1]; LL024_12725 [UEG40071.1]; LL024_21375 (ArnC) [UEG44179.1]
GT4 (7): LL024_14720 (WcaI) [UEG40428.1]; LL024_14690 (WcaL) [UEG40422.1]; LL024_00640 [UEG42037.1]; LL024_00575 [UEG42024.1]; LL024_14600 (fragment) [UEG40406.1]; LL024_14590 [UEG40404.1]; LL024_00580 [UEG42025.1]
GT5 (1): LL024_21035 (GlgA) [UEG41606.1]
GT9 (3): LL024_00610 (RfaC) [UEG42031.1]; LL024_00615 (RfaF) [UEG42032.1]; LL024_00585 (RfaQ) [UEG42026.1]
GT17 (1): LL024_13510 [UEG44113.1]
GT19 (1): LL024_03920 (LpxB) [UEG42641.1]
GT20 (1): LL024_13800 (OtsA) [UEG40269.1]
GT26 (1): LL024_21890 (RffM) [UEG41756.1]
GT28 (1): LL024_03505 (MurG) [UEG42563.1]
GT30 (1): LL024_00565 (WaaA) [UEG42022.1]
GT35 (2): LL024_21030 (GlgP) [UEG41605.1]; LL024_21000 (MalP) [UEG41599.1]
GT41 (1): LL024_14115 [UEG40323.1]
GT51 (4): LL024_20900 (MrcA) [UEG41579.1]; LL024_20030 (MtgA) [UEG41418.1]; LL024_03765 (MrcB) [UEG42610.1]; LL024_16745 (PbpC) [UEG40808.1]
GT56 (1): LL024_21900 [UEG41758.1]
GT83 (1): LL024_21360 (ArnT) [UEG41669.1]
GT84+GH189+GH94 (1): LL024_11835 [UEG39904.1]
GT100 (1): LL024_14610 [UEG40408.1]
GT119 (2): LL024_03500 (FtsW) [UEG42562.1]; LL024_05945 (MrdB) [UEG43025.1]
GT120 (1): LL024_21895 (WzyE) [UEG41757.1]
GT121 (1): LL024_00595 [UEG42028.1]
GTnc (1): LL024_14755 (WcaC) [UEG40434.1]
PL22 (1): LL024_18270 [UEG41088.1]
CE4 (1): LL024_07835 (PuuE) [UEG44064.1]
CE4+GH153 (1): LL024_18895 (PgaB) [UEG41202.1]
CE8 (1): LL024_06465 [UEG43113.1]
CE9 (2): LL024_19685 (NagA) [UEG41353.1]; LL024_06095 (NagA) [UEG43047.1]
CE11 (1): LL024_03535 (LpxC) [UEG42569.1]
CBM34+GH13 (1): LL024_04550 (MalZ) [UEG42755.1]
CBM48+GH13 (4): LL024_21050 (GlgB) [UEG41609.1]; LL024_21045 (GlgX) [UEG41608.1]; LL024_10975 (GlgX) [UEG43963.1]; LL024_10985 (TreZ) [UEG43965.1]
CBM50 (4): LL024_05335 (LysM) [UEG42907.1]; LL024_18420 [UEG41116.1]; LL024_13590 (MepM) [UEG40231.1]; LL024_17820 (NlpD) [UEG41005.1]